# RNA biosynthesis > transcriptional regulation > C2C2 transcription factor superfamily > transcription factor (BBX-DBB)

Organism: Triticum turgidum
Source: MapMan bin assignment (PLAZA 5.0)

Genes assigned to this bin (14):
TRITD5Av1G180370 TRITD6Bv1G139880 TRITD7Bv1G001970 TRITD3Bv1G057630 TRITD7Bv1G160690 TRITD6Av1G051050 TRITD5Bv1G170310 TRITD2Av1G229320 TRITD7Av1G031480 TRITD6Bv1G063440 TRITD2Av1G219680 TRITD2Bv1G190830 TRITD6Av1G153690 TRITD6Bv1G128660

Identifier: 15.5.1.1
Parent bin: RNA biosynthesis > transcriptional regulation > C2C2 transcription factor superfamily
